Photosynthesis > photophosphorylation > chlororespiration > NADH dehydrogenase-like (NDH) complex > assembly and maintenance > assembly factor (NDF5)
Physcomitrium patens, MapMan bin assignment (PLAZA 5.0)

Identifier: 1.1.8.1.6.7
Parent bin: Photosynthesis > photophosphorylation > chlororespiration > NADH dehydrogenase-like (NDH) complex > assembly and maintenance

Genes assigned to this bin (1):
- Pp3c25_5270
